One subsystem of 2763660.3 (emmamglass/ProbioticsAndWomensHealth), a genome-scale metabolic model of Feifania hominis: 3 reactions and 2 genes.
The model file names no subsystems; reactions are grouped by the subsystem or pathway that their identifiers have in BiGG, VMH, KEGG or MetaCyc, so a group may be only a fragment of its pathway.
Identifiers like tsy:THSYN_31555 are KEGG genes, often of other species, which seem to stand in for this genome's matching genes.

- NADPH + H+ + Geranylgeranyl diphosphate <-> Dihydrogeranylgeranyl diphosphate + NADP in the cytosol. RXN-7658 (EC 1.3.1.-), encoded by tsy:THSYN_31555 or dsy:DSY3068.
- NADPH + H+ + Dihydrogeranylgeranyl diphosphate <-> NADP + Tetrahydrogeranylgeranyl diphosphate in the cytosol. RXN-7659 (EC 1.3.1.-), encoded by tsy:THSYN_31555 or dsy:DSY3068.
- Tetrahydrogeranylgeranyl diphosphate + NADPH + H+ <-> Phytyl diphosphate + NADP in the cytosol. RXN-7660 (EC 1.3.1.-), encoded by tsy:THSYN_31555 or dsy:DSY3068.

Subsystem: phytyl diphosphate biosynthesis